MapMan bin: Protein modification > phosphorylation > TKL protein kinase superfamily > protein kinase (LRR-IX)
Species: Capsicum annuum
Database: MapMan bin assignment (PLAZA 5.0)
Identifier: 18.4.1.9
Parent bin: Protein modification > phosphorylation > TKL protein kinase superfamily

Genes assigned to this bin (8):
- CAN.G582.12
- CAN.G1245.4
- CAN.G322.68
- CAN.G3.42
- CAN.G574.18
- CAN.G1726.7
- CAN.G767.20
- CAN.G1155.11
